Galactose metabolism in Saccharopolyspora phatthalungensis

Class: Carbohydrate metabolism. Proteins placed by automatic annotation (unreviewed entries).

Member: UDP-glucose--hexose-1-phosphate uridylyltransferase (EC 2.7.7.12). Genes: BJ970_001213 (A0A840Q4Q6)
  alpha-D-galactose 1-phosphate + UDP-alpha-D-glucose = alpha-D-glucose 1-phosphate + UDP-alpha-D-galactose [RHEA:13989]
Member: UDP-glucose 4-epimerase (EC 5.1.3.2). Genes: BJ970_003815 (A0A840Q967)
  UDP-alpha-D-glucose = UDP-alpha-D-galactose [RHEA:22168]
